Streptomycin biosynthesis - Spiroplasma chrysopicola
KEGG pathway scr00521
Organism: Spiroplasma chrysopicola (Prokaryotes > Bacteria > Mycoplasmatota > Spiroplasma)
Projected from a reference pathway through KEGG orthologs, so not all of it need apply to this organism.
Class: Metabolism > Biosynthesis of other secondary metabolites

Streptomycin is an aminocyclitol-aminoglycoside antibiotic produced by Streptomyces griseus. Streptomycin consists of aminocyclitol (streptidine), 6-deoxyhexose (streptose), and N-methyl-L-glucosamine moieties, which are formed by independent biosynthetic pathways. All of the moieties are derived from D-glucose. The streptidine moiety is synthesized via myo-inositol, which is then oxidized at C-1 and transaminated to give scyllo-inosamine. After phosphorylation, the compound is transamidinated by arginine. The same procedure is repeated at the C-3 position. The streptose moiety is made from D-glucose via a dTDP-glucose pathway. The exact biosynthetic route for the N-methyl-L-glucosamine moiety is unknown, though the biosynthetic gene cluster have been proposed.

Reactions:
- D-Glucose 1-phosphate <=> D-Glucose 6-phosphate (R08639, EC 5.4.2.2). Catalysed by phosphoglucomutase: manB (SCHRY_v1c02700).
- D-Glucose => D-Glucose 6-phosphate. ATP + D-Glucose <=> ADP + D-Glucose 6-phosphate (R00299, EC 2.7.1.2). Catalysed by glucokinase: glk (SCHRY_v1c00800).
